A KEGG organism pathway
Organism: Lactobacillus delbrueckii subsp. bulgaricus ND02 (Prokaryotes > Bacteria > Bacilli > Lactobacillus)
The steps and any description are KEGG's general ones. This genome's genes are matched to them by orthology.

## Genes
  ddl (LDBND_0157): D-alanine-D-alanine ligase A [K01921; EC 6.3.2.4]
  LDBND_0308: Alanine racemase [K01775; EC 5.1.1.1]
  LDBND_0305: UDP-N-acetylmuramoyl-tripeptide--D-alanyl-D-alanine ligase [K01929; EC 6.3.2.10]
  mraY (LDBND_0674): Phospho-N-acetylmuramoyl-pentapeptide-transferase [K01000; EC 2.7.8.13]
  murG (LDBND_0676): UDP-N-acetylglucosamine--N-acetylmuramyl-(pentapeptide) pyrophosphoryl-undecaprenol N-acetylglucosamine transferase [K02563; EC 2.4.1.227]

Name of this pathway: Vancomycin resistance - Lactobacillus delbrueckii subsp. bulgaricus ND02
KEGG pathway lde01502
Class: Human Diseases > Drug resistance: antimicrobial

Vancomycin (VCM) is a glycopeptide antibiotic agent that inhibits the synthesis of peptidolgycan in the production of bacterial cell walls. It is active in most Gram-positive bacteria and acts by binding to the D-Ala-D-Ala C-terminus of pentapeptide, thus blocking the addition of subunits to the peptidoglycan backbone. The resistance to VCM was first described among enterococci in the late 1980s in Europe. Subsequently, vancomycin-resistant enteococci (VRE) have been observed in many countries. The genes encoding resistance are carried on plasmids that can tranfer themselves from cell to cell and on tranponsons that can jump from plamids to the chromosome. Up to now, at least six resistance operon types are characterized, namely VanA, VanB, VanC, VanD, VanE and VanG. The VanA and VanB operons are detected on plasmids or in the chromosome, whereas the rest are found in the chromosome. In addition, Streptomyces, which is non-pathogenic, non-glycopeptide-producing actinomycete, also shows high-level resistance to VCM. In Streptomyces, novel genes (vanK and vanJ) are characterized with no counterparts found in the resistance clusters of pathogenic bacteria. The expression of vancomycin resistance pathway is induced by the VanS-VanR two component system, and D-Ala-D-Lac or D-Ala-D-Ser dipsipeptides are formed in place of D-Ala-D-Ala dipeptide. Thus, VCM cannot bind to pentadepsipeptide[D-Lac] or pentadepsipeptide[D-Ser]. The D-Ala-D-Lac variation shows high levels of resistance to VCM, especially in VanA type, wheras the D-Ala-D-Ser variation shows low levels of resistance. The modified pepidoglycan can interact with cross-linking enzymes (PBPs), thus cell wall is successfully formed.
